L-tryptophan biosynthesis in Myroides albus

Class: Amino-acid biosynthesis. Proteins placed by automatic annotation (unreviewed entries).

Sub-pathway: L-tryptophan from chorismate
Step 2 of 5: anthranilate phosphoribosyltransferase (EC 2.4.2.18). Genes: trpD (GJV76_00840, A0A6I3LJP7)
  N-(5-phospho-beta-D-ribosyl)anthranilate + diphosphate = 5-phospho-alpha-D-ribose 1-diphosphate + anthranilate [RHEA:11768]
Step 3 of 5: phosphoribosylanthranilate isomerase (EC 5.3.1.24). Genes: trpF (GJV76_00830, A0A6I3LB79)
  N-(5-phospho-beta-D-ribosyl)anthranilate = 1-(2-carboxyphenylamino)-1-deoxy-D-ribulose 5-phosphate [RHEA:21540]
Step 4 of 5: indole-3-glycerol-phosphate synthase (EC 4.1.1.48). Genes: trpC (GJV76_00835, A0A6I3LHS2)
  1-(2-carboxyphenylamino)-1-deoxy-D-ribulose 5-phosphate + H(+) = (1S,2R)-1-C-(indol-3-yl)glycerol 3-phosphate + CO2 + H2O [RHEA:23476]
Step 5 of 5: tryptophan synthase (EC 4.2.1.20). Genes: trpB (GJV76_00825, A0A6I3LDS4), trpA (GJV76_00820, A0A6I3LFL1), trpB (GJV76_07400, A0A6I3LJE6)
  (1S,2R)-1-C-(indol-3-yl)glycerol 3-phosphate + L-serine = D-glyceraldehyde 3-phosphate + L-tryptophan + H2O [RHEA:10532]
